ADP-L-glycero-beta-D-manno-heptose biosynthesis in Candidatus Velamenicoccus archaeovorus

Class: Nucleotide-sugar biosynthesis. Proteins placed by automatic annotation (unreviewed entries).

Sub-pathway: ADP-L-glycero-beta-D-manno-heptose from D-glycero-beta-D-manno-heptose 7-phosphate
Step 4 of 4: ADP-glyceromanno-heptose 6-epimerase (EC 5.1.3.20). Genes: hldD (BU251_00975, A0A410P2J8)
  ADP-D-glycero-beta-D-manno-heptose = ADP-L-glycero-beta-D-manno-heptose [RHEA:17577]
